A KEGG organism pathway
Organism: Bathymodiolus thermophilus thioautotrophic gill symbiont (Prokaryotes > Bacteria > other Gammaproteobacteria > unclassified Gammaproteobacteria)
Derived from the reference map by orthology, which does not show that the pathway is active here.

[Reaction sequence 1]
1. Acetyl-[acyl-carrier protein] + Malonyl-[acyl-carrier protein] => Acetoacetyl-[acp]. Acetyl-[acyl-carrier protein] + Malonyl-[acyl-carrier protein] <=> Acetoacetyl-[acp] + CO2 + Acyl-carrier protein (R04355, EC 2.3.1.179, 2.3.1.41). Catalysed by 3-oxoacyl-[acyl-carrier-protein] synthase I: MS2017_0161; 3-oxoacyl-[acyl-carrier-protein] synthase II: MS2017_1003.
2. Acetoacetyl-[acp] <=> (3R)-3-Hydroxybutanoyl-[acyl-carrier protein]. (3R)-3-Hydroxybutanoyl-[acyl-carrier protein] + NADP+ <=> Acetoacetyl-[acp] + NADPH + H+ (R04533, EC 1.1.1.100). Catalysed by 3-oxoacyl-[acyl-carrier protein] reductase: MS2017_0322.
3. (3R)-3-Hydroxybutanoyl-[acyl-carrier protein] <=> But-2-enoyl-[acyl-carrier protein]. (3R)-3-Hydroxybutanoyl-[acyl-carrier protein] <=> But-2-enoyl-[acyl-carrier protein] + H2O (R04428, EC 4.2.1.59). Catalysed by 3-hydroxyacyl-[acyl-carrier protein] dehydratase / trans-2-decenoyl-[acyl-carrier protein] isomerase: MS2017_0162; 3-hydroxyacyl-[acyl-carrier-protein] dehydratase: MS2017_1014.
4. But-2-enoyl-[acyl-carrier protein] <=> Butyryl-[acp]. Butyryl-[acp] + NAD+ <=> But-2-enoyl-[acyl-carrier protein] + NADH + H+ (R04429, EC 1.3.1.9). Catalysed by enoyl-[acyl-carrier protein] reductase I: MS2017_0756. Alternatively: Butyryl-[acp] + NADP+ <=> But-2-enoyl-[acyl-carrier protein] + NADPH + H+ (R04430, EC 1.3.1.10). Catalysed by enoyl-[acyl-carrier protein] reductase I: MS2017_0756.
5. Butyryl-[acp] + Malonyl-[acyl-carrier protein] => 3-Oxohexanoyl-[acp]. Butyryl-[acp] + Malonyl-[acyl-carrier protein] <=> 3-Oxohexanoyl-[acp] + CO2 + Acyl-carrier protein (R04952, EC 2.3.1.179, 2.3.1.41). Catalysed by 3-oxoacyl-[acyl-carrier-protein] synthase I: MS2017_0161; 3-oxoacyl-[acyl-carrier-protein] synthase II: MS2017_1003.
6. 3-Oxohexanoyl-[acp] <=> (3R)-3-Hydroxyhexanoyl-[acyl-carrier protein]. (3R)-3-Hydroxyhexanoyl-[acyl-carrier protein] + NADP+ <=> 3-Oxohexanoyl-[acp] + NADPH + H+ (R04953, EC 1.1.1.100). Catalysed by 3-oxoacyl-[acyl-carrier protein] reductase: MS2017_0322.
7. (3R)-3-Hydroxyhexanoyl-[acyl-carrier protein] <=> trans-Hex-2-enoyl-[acp]. (3R)-3-Hydroxyhexanoyl-[acyl-carrier protein] <=> trans-Hex-2-enoyl-[acp] + H2O (R04954, EC 4.2.1.59). Catalysed by 3-hydroxyacyl-[acyl-carrier protein] dehydratase / trans-2-decenoyl-[acyl-carrier protein] isomerase: MS2017_0162; 3-hydroxyacyl-[acyl-carrier-protein] dehydratase: MS2017_1014.
8. trans-Hex-2-enoyl-[acp] <=> Hexanoyl-[acp]. Hexanoyl-[acp] + NAD+ <=> trans-Hex-2-enoyl-[acp] + NADH + H+ (R04955, EC 1.3.1.9). Catalysed by enoyl-[acyl-carrier protein] reductase I: MS2017_0756. Alternatively: Hexanoyl-[acp] + NADP+ <=> trans-Hex-2-enoyl-[acp] + NADPH + H+ (R04956, EC 1.3.1.10). Catalysed by enoyl-[acyl-carrier protein] reductase I: MS2017_0756.
9. Hexanoyl-[acp] + Malonyl-[acyl-carrier protein] => 3-Oxooctanoyl-[acp]. Hexanoyl-[acp] + Malonyl-[acyl-carrier protein] <=> 3-Oxooctanoyl-[acp] + CO2 + Acyl-carrier protein (R04957, EC 2.3.1.179, 2.3.1.41). Catalysed by 3-oxoacyl-[acyl-carrier-protein] synthase I: MS2017_0161; 3-oxoacyl-[acyl-carrier-protein] synthase II: MS2017_1003.
10. 3-Oxooctanoyl-[acp] <=> (3R)-3-Hydroxyoctanoyl-[acyl-carrier protein]. (3R)-3-Hydroxyoctanoyl-[acyl-carrier protein] + NADP+ <=> 3-Oxooctanoyl-[acp] + NADPH + H+ (R04536, EC 1.1.1.100). Catalysed by 3-oxoacyl-[acyl-carrier protein] reductase: MS2017_0322.
11. (3R)-3-Hydroxyoctanoyl-[acyl-carrier protein] <=> trans-Oct-2-enoyl-[acp]. (3R)-3-Hydroxyoctanoyl-[acyl-carrier protein] <=> trans-Oct-2-enoyl-[acp] + H2O (R04537, EC 4.2.1.59). Catalysed by 3-hydroxyacyl-[acyl-carrier protein] dehydratase / trans-2-decenoyl-[acyl-carrier protein] isomerase: MS2017_0162; 3-hydroxyacyl-[acyl-carrier-protein] dehydratase: MS2017_1014.
12. trans-Oct-2-enoyl-[acp] <=> Octanoyl-[acp]. Octanoyl-[acp] + NAD+ <=> trans-Oct-2-enoyl-[acp] + NADH + H+ (R04958, EC 1.3.1.9). Catalysed by enoyl-[acyl-carrier protein] reductase I: MS2017_0756. Alternatively: Octanoyl-[acp] + NADP+ <=> trans-Oct-2-enoyl-[acp] + NADPH + H+ (R04959, EC 1.3.1.10). Catalysed by enoyl-[acyl-carrier protein] reductase I: MS2017_0756.
13. Octanoyl-[acp] + Malonyl-[acyl-carrier protein] => 3-Oxodecanoyl-[acp]. Octanoyl-[acp] + Malonyl-[acyl-carrier protein] <=> 3-Oxodecanoyl-[acp] + CO2 + Acyl-carrier protein (R04960, EC 2.3.1.179, 2.3.1.41). Catalysed by 3-oxoacyl-[acyl-carrier-protein] synthase I: MS2017_0161; 3-oxoacyl-[acyl-carrier-protein] synthase II: MS2017_1003.
14. 3-Oxodecanoyl-[acp] <=> (3R)-3-Hydroxydecanoyl-[acyl-carrier protein]. (3R)-3-Hydroxydecanoyl-[acyl-carrier protein] + NADP+ <=> 3-Oxodecanoyl-[acp] + NADPH (R04534, EC 1.1.1.100). Catalysed by 3-oxoacyl-[acyl-carrier protein] reductase: MS2017_0322.
15. (3R)-3-Hydroxydecanoyl-[acyl-carrier protein] <=> trans-Dec-2-enoyl-[acp]. (3R)-3-Hydroxydecanoyl-[acyl-carrier protein] <=> trans-Dec-2-enoyl-[acp] + H2O (R04535, EC 4.2.1.59). Catalysed by 3-hydroxyacyl-[acyl-carrier protein] dehydratase / trans-2-decenoyl-[acyl-carrier protein] isomerase: MS2017_0162; 3-hydroxyacyl-[acyl-carrier-protein] dehydratase: MS2017_1014.
16. trans-Dec-2-enoyl-[acp] <=> Decanoyl-[acp]. Decanoyl-[acp] + NAD+ <=> trans-Dec-2-enoyl-[acp] + NADH + H+ (R04961, EC 1.3.1.9). Catalysed by enoyl-[acyl-carrier protein] reductase I: MS2017_0756. Alternatively: Decanoyl-[acp] + NADP+ <=> trans-Dec-2-enoyl-[acp] + NADPH + H+ (R04962, EC 1.3.1.10). Catalysed by enoyl-[acyl-carrier protein] reductase I: MS2017_0756.
17. Decanoyl-[acp] + Malonyl-[acyl-carrier protein] => 3-Oxododecanoyl-[acp]. Decanoyl-[acp] + Malonyl-[acyl-carrier protein] <=> 3-Oxododecanoyl-[acp] + CO2 + Acyl-carrier protein (R04963, EC 2.3.1.179, 2.3.1.41). Catalysed by 3-oxoacyl-[acyl-carrier-protein] synthase I: MS2017_0161; 3-oxoacyl-[acyl-carrier-protein] synthase II: MS2017_1003.
18. 3-Oxododecanoyl-[acp] <=> (3R)-3-Hydroxydodecanoyl-[acyl-carrier protein]. (3R)-3-Hydroxydodecanoyl-[acyl-carrier protein] + NADP+ <=> 3-Oxododecanoyl-[acp] + NADPH + H+ (R04964, EC 1.1.1.100). Catalysed by 3-oxoacyl-[acyl-carrier protein] reductase: MS2017_0322.
19. (3R)-3-Hydroxydodecanoyl-[acyl-carrier protein] <=> trans-Dodec-2-enoyl-[acp]. (3R)-3-Hydroxydodecanoyl-[acyl-carrier protein] <=> trans-Dodec-2-enoyl-[acp] + H2O (R04965, EC 4.2.1.59). Catalysed by 3-hydroxyacyl-[acyl-carrier protein] dehydratase / trans-2-decenoyl-[acyl-carrier protein] isomerase: MS2017_0162; 3-hydroxyacyl-[acyl-carrier-protein] dehydratase: MS2017_1014.
20. trans-Dodec-2-enoyl-[acp] <=> Dodecanoyl-[acyl-carrier protein]. Dodecanoyl-[acyl-carrier protein] + NAD+ <=> trans-Dodec-2-enoyl-[acp] + NADH + H+ (R04724, EC 1.3.1.9). Catalysed by enoyl-[acyl-carrier protein] reductase I: MS2017_0756. Alternatively: Dodecanoyl-[acyl-carrier protein] + NADP+ <=> trans-Dodec-2-enoyl-[acp] + NADPH + H+ (R04725, EC 1.3.1.10). Catalysed by enoyl-[acyl-carrier protein] reductase I: MS2017_0756.
21. Dodecanoyl-[acyl-carrier protein] + Malonyl-[acyl-carrier protein] => 3-Oxotetradecanoyl-[acp]. Dodecanoyl-[acyl-carrier protein] + Malonyl-[acyl-carrier protein] <=> 3-Oxotetradecanoyl-[acp] + CO2 + Acyl-carrier protein (R04726, EC 2.3.1.179, 2.3.1.41). Catalysed by 3-oxoacyl-[acyl-carrier-protein] synthase I: MS2017_0161; 3-oxoacyl-[acyl-carrier-protein] synthase II: MS2017_1003.
22. 3-Oxotetradecanoyl-[acp] <=> (3R)-3-Hydroxytetradecanoyl-[acyl-carrier protein]. (3R)-3-Hydroxytetradecanoyl-[acyl-carrier protein] + NADP+ <=> 3-Oxotetradecanoyl-[acp] + NADPH + H+ (R04566, EC 1.1.1.100). Catalysed by 3-oxoacyl-[acyl-carrier protein] reductase: MS2017_0322.
23. (3R)-3-Hydroxytetradecanoyl-[acyl-carrier protein] <=> trans-Tetradec-2-enoyl-[acp]. (3R)-3-Hydroxytetradecanoyl-[acyl-carrier protein] <=> trans-Tetradec-2-enoyl-[acp] + H2O (R04568, EC 4.2.1.59). Catalysed by 3-hydroxyacyl-[acyl-carrier protein] dehydratase / trans-2-decenoyl-[acyl-carrier protein] isomerase: MS2017_0162; 3-hydroxyacyl-[acyl-carrier-protein] dehydratase: MS2017_1014.
24. trans-Tetradec-2-enoyl-[acp] <=> Tetradecanoyl-[acp]. Tetradecanoyl-[acp] + NAD+ <=> trans-Tetradec-2-enoyl-[acp] + NADH + H+ (R04966, EC 1.3.1.9). Catalysed by enoyl-[acyl-carrier protein] reductase I: MS2017_0756. Alternatively: Tetradecanoyl-[acp] + NADP+ <=> trans-Tetradec-2-enoyl-[acp] + NADPH + H+ (R04967, EC 1.3.1.10). Catalysed by enoyl-[acyl-carrier protein] reductase I: MS2017_0756.
25. Tetradecanoyl-[acp] + Malonyl-[acyl-carrier protein] => 3-Oxohexadecanoyl-[acp]. Tetradecanoyl-[acp] + Malonyl-[acyl-carrier protein] <=> 3-Oxohexadecanoyl-[acp] + CO2 + Acyl-carrier protein (R04968, EC 2.3.1.179, 2.3.1.41). Catalysed by 3-oxoacyl-[acyl-carrier-protein] synthase I: MS2017_0161; 3-oxoacyl-[acyl-carrier-protein] synthase II: MS2017_1003.
26. 3-Oxohexadecanoyl-[acp] <=> (3R)-3-Hydroxypalmitoyl-[acyl-carrier protein]. (3R)-3-Hydroxypalmitoyl-[acyl-carrier protein] + NADP+ <=> 3-Oxohexadecanoyl-[acp] + NADPH + H+ (R04543, EC 1.1.1.100). Catalysed by 3-oxoacyl-[acyl-carrier protein] reductase: MS2017_0322.
27. (3R)-3-Hydroxypalmitoyl-[acyl-carrier protein] <=> trans-Hexadec-2-enoyl-[acp]. (3R)-3-Hydroxypalmitoyl-[acyl-carrier protein] <=> trans-Hexadec-2-enoyl-[acp] + H2O (R04544, EC 4.2.1.59). Catalysed by 3-hydroxyacyl-[acyl-carrier protein] dehydratase / trans-2-decenoyl-[acyl-carrier protein] isomerase: MS2017_0162; 3-hydroxyacyl-[acyl-carrier-protein] dehydratase: MS2017_1014.
28. trans-Hexadec-2-enoyl-[acp] <=> Hexadecanoyl-[acp]. Hexadecanoyl-[acp] + NAD+ <=> trans-Hexadec-2-enoyl-[acp] + NADH + H+ (R04969, EC 1.3.1.9). Catalysed by enoyl-[acyl-carrier protein] reductase I: MS2017_0756. Alternatively: Hexadecanoyl-[acp] + NADP+ <=> trans-Hexadec-2-enoyl-[acp] + NADPH + H+ (R04970, EC 1.3.1.10). Catalysed by enoyl-[acyl-carrier protein] reductase I: MS2017_0756.

[Reaction sequence 2 (genes listed for only part of it)]
1. Acetyl-CoA <=> Malonyl-CoA. ATP + Acetyl-CoA + HCO3- <=> ADP + Orthophosphate + Malonyl-CoA (R00742, EC 6.4.1.2). Catalysed by acetyl-CoA carboxylase, biotin carboxylase subunit: MS2017_0104; acetyl-CoA carboxylase carboxyl transferase subunit alpha: MS2017_1953; acetyl-CoA carboxylase carboxyl transferase subunit beta: MS2017_2177; acetyl-CoA carboxylase biotin carboxyl carrier protein: MS2017_0103.
2. Malonyl-CoA => Malonyl-[acyl-carrier protein]. Malonyl-CoA + Acyl-carrier protein <=> CoA + Malonyl-[acyl-carrier protein] (R01626, EC 2.3.1.39). Catalysed by [acyl-carrier-protein] S-malonyltransferase: MS2017_0321.
3. From the substrate of step 1: Acetyl-CoA => Acetyl-[acyl-carrier protein]. Reaction R01624. No gene is listed for this step.
4. Acetyl-[acyl-carrier protein] + Malonyl-[acyl-carrier protein] => Acetoacetyl-[acp]. Reaction R04355 (MS2017_0161, MS2017_1003), as in step 1 of reaction sequence 1.
- Alternative to steps 3-4: Acetyl-CoA + Malonyl-[acyl-carrier protein] => Acetoacetyl-[acp]. Acetyl-CoA + Malonyl-[acyl-carrier protein] <=> Acetoacetyl-[acp] + CoA + CO2 (R10707, EC 2.3.1.180). Catalysed by 3-oxoacyl-[acyl-carrier-protein] synthase III: MS2017_1241.

[Further reactions]
- Acyl-[acyl-carrier protein] + Malonyl-[acyl-carrier protein] => 3-Oxoacyl-[acyl-carrier protein]. Acyl-[acyl-carrier protein] + Malonyl-[acyl-carrier protein] <=> 3-Oxoacyl-[acyl-carrier protein] + CO2 + Acyl-carrier protein (R02768, EC 2.3.1.179, 2.3.1.41). Catalysed by 3-oxoacyl-[acyl-carrier-protein] synthase I: MS2017_0161; 3-oxoacyl-[acyl-carrier-protein] synthase II: MS2017_1003.
- 3-Oxoacyl-[acyl-carrier protein] <=> (3R)-3-Hydroxyacyl-[acyl-carrier protein]. (3R)-3-Hydroxyacyl-[acyl-carrier protein] + NADP+ <=> 3-Oxoacyl-[acyl-carrier protein] + NADPH + H+ (R02767, EC 1.1.1.100). Catalysed by 3-oxoacyl-[acyl-carrier protein] reductase: MS2017_0322.
- (3R)-3-Hydroxyacyl-[acyl-carrier protein] <=> trans-2,3-Dehydroacyl-[acyl-carrier protein]. (3R)-3-Hydroxyacyl-[acyl-carrier protein] <=> trans-2,3-Dehydroacyl-[acyl-carrier protein] + H2O (R10208, EC 4.2.1.59). Catalysed by 3-hydroxyacyl-[acyl-carrier protein] dehydratase / trans-2-decenoyl-[acyl-carrier protein] isomerase: MS2017_0162; 3-hydroxyacyl-[acyl-carrier-protein] dehydratase: MS2017_1014.
- trans-2,3-Dehydroacyl-[acyl-carrier protein] <=> Acyl-[acyl-carrier protein]. Acyl-[acyl-carrier protein] + NAD+ <=> trans-2,3-Dehydroacyl-[acyl-carrier protein] + NADH + H+ (R01403, EC 1.3.1.9). Catalysed by enoyl-[acyl-carrier protein] reductase I: MS2017_0756.
- trans-2,3-Dehydroacyl-[acyl-carrier protein] <=> Acyl-[acyl-carrier protein]. Acyl-[acyl-carrier protein] + NADP+ <=> trans-2,3-Dehydroacyl-[acyl-carrier protein] + NADPH + H+ (R01404, EC 1.3.1.10). Catalysed by enoyl-[acyl-carrier protein] reductase I: MS2017_0756.
- Hexadecanoyl-[acp] + Malonyl-[acyl-carrier protein] => 3-Oxostearoyl-[acp]. Hexadecanoyl-[acp] + Malonyl-[acyl-carrier protein] <=> 3-Oxostearoyl-[acp] + Acyl-carrier protein + CO2 (R07762, EC 2.3.1.179, 2.3.1.41). Catalysed by 3-oxoacyl-[acyl-carrier-protein] synthase I: MS2017_0161; 3-oxoacyl-[acyl-carrier-protein] synthase II: MS2017_1003.
- 3-Oxostearoyl-[acp] <=> (3R)-3-Hydroxyoctadecanoyl-[acyl-carrier protein]. 3-Oxostearoyl-[acp] + NADPH + H+ <=> (3R)-3-Hydroxyoctadecanoyl-[acyl-carrier protein] + NADP+ (R07763, EC 1.1.1.100). Catalysed by 3-oxoacyl-[acyl-carrier protein] reductase: MS2017_0322.
- (3R)-3-Hydroxyoctadecanoyl-[acyl-carrier protein] <=> (2E)-Octadecenoyl-[acp]. (3R)-3-Hydroxyoctadecanoyl-[acyl-carrier protein] <=> (2E)-Octadecenoyl-[acp] + H2O (R07764, EC 2.3.1.-, 4.2.1.-). Catalysed by 3-hydroxyacyl-[acyl-carrier-protein] dehydratase: MS2017_1014.
- (2E)-Octadecenoyl-[acp] <=> Octadecanoyl-[acyl-carrier protein]. (2E)-Octadecenoyl-[acp] + NADH + H+ <=> Octadecanoyl-[acyl-carrier protein] + NAD+ (R07765, EC 1.3.1.9). Catalysed by enoyl-[acyl-carrier protein] reductase I: MS2017_0756.
- trans-Dec-2-enoyl-[acp] <=> cis-Dec-3-enoyl-[acp] (R07639, EC 5.3.3.14). Catalysed by 3-hydroxyacyl-[acyl-carrier protein] dehydratase / trans-2-decenoyl-[acyl-carrier protein] isomerase: MS2017_0162.

[Other genes on the map]
- MS2017_1004: Acyl carrier protein [K02078]

[Compounds on the reference map, across all species]
Acetyl-CoA; Malonyl-CoA; Palmitoyl-CoA; Acyl-[acyl-carrier protein]; Acyl-carrier protein; Hexadecanoic acid; Malonate; Long-chain fatty acid; 3-Oxoacyl-[acyl-carrier protein]; trans-2,3-Dehydroacyl-[acyl-carrier protein]; (9Z)-Octadecenoic acid; Oleoyl-[acyl-carrier protein]; Malonyl-[acyl-carrier protein]; (3R)-3-Hydroxyacyl-[acyl-carrier protein]; Octadecanoic acid; Decanoic acid; Dodecanoic acid; Long-chain acyl-CoA; Acetyl-[acyl-carrier protein]; Octadecanoyl-[acyl-carrier protein]; cis-Dec-3-enoyl-[acp]; But-2-enoyl-[acyl-carrier protein]; (3R)-3-Hydroxybutanoyl-[acyl-carrier protein]; (3R)-3-Hydroxydecanoyl-[acyl-carrier protein]; (3R)-3-Hydroxyoctanoyl-[acyl-carrier protein]; (3R)-3-Hydroxypalmitoyl-[acyl-carrier protein]; (3R)-3-Hydroxytetradecanoyl-[acyl-carrier protein]; Dodecanoyl-[acyl-carrier protein]; Acetoacetyl-[acp]; Butyryl-[acp]; 3-Oxohexanoyl-[acp]; (3R)-3-Hydroxyhexanoyl-[acyl-carrier protein]; trans-Hex-2-enoyl-[acp]; Hexanoyl-[acp]; 3-Oxooctanoyl-[acp]; trans-Oct-2-enoyl-[acp]; Octanoyl-[acp]; 3-Oxodecanoyl-[acp]; trans-Dec-2-enoyl-[acp]; Decanoyl-[acp]; 3-Oxododecanoyl-[acp]; (3R)-3-Hydroxydodecanoyl-[acyl-carrier protein]; trans-Dodec-2-enoyl-[acp]; 3-Oxotetradecanoyl-[acp]; trans-Tetradec-2-enoyl-[acp]; Tetradecanoyl-[acp]; 3-Oxohexadecanoyl-[acp]; trans-Hexadec-2-enoyl-[acp]; Hexadecanoyl-[acp]; Octanoic acid; Tetradecanoic acid; (9Z)-Hexadecenoic acid; 3-Oxostearoyl-[acp]; (3R)-3-Hydroxyoctadecanoyl-[acyl-carrier protein]; (2E)-Octadecenoyl-[acp]; Hexadecenoyl-[acyl-carrier protein]; Long-chain acyl-[acyl-carrier protein]; n-7 Unsaturated acyl-[acyl-carrier protein]

This pathway is Fatty acid biosynthesis - Bathymodiolus thermophilus thioautotrophic gill symbiont.
KEGG pathway bthg00061
Class: Metabolism > Lipid metabolism

[Modules complete in this genome]
- Fatty acid biosynthesis, initiation (M00082)
- Fatty acid biosynthesis, elongation (M00083)

[Related pathways]
- Citrate cycle (TCA cycle); beta-Alanine metabolism; Glycerolipid metabolism; Glycerophospholipid metabolism; Pyruvate metabolism; Lipoic acid metabolism
